MapMan bin: Amino acid metabolism > biosynthesis > glutamate family > glutamate-derived amino acids > arginine > carbamoyl phosphate synthetase heterodimer > small subunit
Species: Setaria viridis
Database: MapMan bin assignment (PLAZA 5.0)
Identifier: 4.1.1.1.2.1.2
Parent bin: Amino acid metabolism > biosynthesis > glutamate family > glutamate-derived amino acids > arginine > carbamoyl phosphate synthetase heterodimer

Genes assigned to this bin (1):
- LOC117835130 (carbamoyl phosphate synthase small chain, chloroplastic)
